Asparagine biosynthesis in Tetragenococcus halophilus NBRC 12172

Genome GCF_000283615.1 (Bacilli); 1 of 2 orthologous groups present.

- AsnB, Asparagine synthetase B (glutamine-hydrolyzing) (COG0367; EC 6.3.5.4): TEH_RS05225 (WP_014124462.1, 623 aa)
Not found in this genome: AsnA (COG2502)
